Organism: Carica papaya
Source: MapMan bin assignment (PLAZA 5.0)

Glutamine synthetase activities (2):
Cpa.g.sc3.364, Cpa.g.sc298.1

Glutamate synthase activities (1):
Cpa.g.sc5.173

MapMan bin: Nutrient uptake > nitrogen assimilation > ammonium assimilation
Identifier: 25.1.4
Parent bin: Nutrient uptake > nitrogen assimilation
Child terms with annotated genes: Nutrient uptake > nitrogen assimilation > ammonium assimilation > glutamine synthetase activities (2); Nutrient uptake > nitrogen assimilation > ammonium assimilation > glutamate synthase activities (1)
